Pathway: Arginine and proline metabolism - Homoserinimonas hongtaonis
KEGG pathway salc00330
Organism: Homoserinimonas hongtaonis (Prokaryotes > Bacteria > Actinomycetota > Homoserinimonas)
Projected from a reference pathway through KEGG orthologs, so not all of it need apply to this organism.
Class: Metabolism > Amino acid metabolism

[Proline biosynthesis, glutamate => proline (module M00015, complete in this genome)]
1) L-Glutamate => L-Glutamyl 5-phosphate. ATP + L-Glutamate <=> ADP + L-Glutamyl 5-phosphate (R00239, EC 2.7.2.11). Catalysed by glutamate 5-kinase: proB (C2138_07800).
2) L-Glutamyl 5-phosphate => L-Glutamate 5-semialdehyde. L-Glutamate 5-semialdehyde + Orthophosphate + NADP+ <=> L-Glutamyl 5-phosphate + NADPH + H+ (R03313, EC 1.2.1.41). Catalysed by glutamate-5-semialdehyde dehydrogenase: C2138_07795.
3) L-Glutamate 5-semialdehyde <=> (S)-1-Pyrroline-5-carboxylate. L-Glutamate 5-semialdehyde <=> (S)-1-Pyrroline-5-carboxylate + H2O (R03314). Non-enzymatic.
4) (S)-1-Pyrroline-5-carboxylate <=> L-Proline. L-Proline + NADP+ <=> (S)-1-Pyrroline-5-carboxylate + NADPH + H+ (R01251, EC 1.5.1.2). Catalysed by pyrroline-5-carboxylate reductase: proC (C2138_00600).

[Proline degradation, proline => glutamate (module M00970, complete in this genome)]
1) L-Proline => (S)-1-Pyrroline-5-carboxylate. L-Proline + Quinone <=> (S)-1-Pyrroline-5-carboxylate + Hydroquinone (R01253, EC 1.5.5.2). Catalysed by RHH-type transcriptional regulator, proline utilization regulon repressor / proline dehydrogenase / delta 1-pyrroline-5-carboxylate dehydrogenase: C2138_00295.
2) (S)-1-Pyrroline-5-carboxylate <=> L-Glutamate 5-semialdehyde. L-Glutamate 5-semialdehyde <=> (S)-1-Pyrroline-5-carboxylate + H2O (R03314). Non-enzymatic.
3) L-Glutamate 5-semialdehyde => L-Glutamate. L-Glutamate 5-semialdehyde + NADP+ + H2O <=> L-Glutamate + NADPH + H+ (R13148, EC 1.2.1.88). Catalysed by 1-pyrroline-5-carboxylate dehydrogenase: C2138_05345; RHH-type transcriptional regulator, proline utilization regulon repressor / proline dehydrogenase / delta 1-pyrroline-5-carboxylate dehydrogenase: C2138_00295.

[Proline metabolism (module M00972, partly present)]
1) L-Ornithine <=> L-Glutamate 5-semialdehyde. L-Ornithine + 2-Oxoglutarate <=> L-Glutamate 5-semialdehyde + L-Glutamate (R00667, EC 2.6.1.13). Catalysed by ornithine--oxo-acid transaminase: rocD (C2138_00320).
2) L-Glutamate 5-semialdehyde <=> (S)-1-Pyrroline-5-carboxylate. L-Glutamate 5-semialdehyde <=> (S)-1-Pyrroline-5-carboxylate + H2O (R03314). Non-enzymatic.
3) (S)-1-Pyrroline-5-carboxylate <=> L-Proline. L-Proline + NAD+ <=> (S)-1-Pyrroline-5-carboxylate + NADH + H+ (R01248, EC 1.5.1.2). Catalysed by pyrroline-5-carboxylate reductase: proC. Alternatively: Reaction R01251 (proC), as in step 4 of module M00015.
4) L-Proline => (S)-1-Pyrroline-5-carboxylate. Reaction R01253 (C2138_00295), as in step 1 of module M00970.

[Polyamine biosynthesis, arginine => ornithine => putrescine (module M00134, partly present)]
1) L-Arginine => L-Ornithine. L-Arginine + H2O <=> L-Ornithine + Urea (R00551, EC 3.5.3.1). Catalysed by arginase: C2138_03885. Alternatively: L-Arginine + 2 H2O <=> L-Ornithine + CO2 + 2 Ammonia (R13308, EC 3.5.3.27). Catalysed by arginine dihydrolase: C2138_00315.
2) L-Ornithine => Putrescine. Reaction R00670. No gene is listed for this step.

[Further reactions]
- N4-Acetylaminobutanal => 4-Acetamidobutanoate. N4-Acetylaminobutanal + NAD+ + H2O <=> 4-Acetamidobutanoate + NADH + H+ (R05050, EC 1.2.1.3). Catalysed by aldehyde dehydrogenase (NAD+): C2138_04300.
- 4-Guanidinobutanamide => 4-Guanidinobutanoate. 4-Guanidinobutanamide + H2O <=> 4-Guanidinobutanoate + Ammonia (R03180, EC 3.5.1.4). Catalysed by amidase: C2138_03865.
- 4-Aminobutyraldehyde => 4-Aminobutanoate. 4-Aminobutyraldehyde + NADP+ + H2O <=> 4-Aminobutanoate + NADPH + H+ (R01986, EC 1.2.1.3). Catalysed by aldehyde dehydrogenase (NAD+): C2138_04300.
- 4-Aminobutyraldehyde => 4-Aminobutanoate. 4-Aminobutyraldehyde + NAD+ + H2O <=> 4-Aminobutanoate + NADH + H+ (R02549, EC 1.2.1.3). Catalysed by aldehyde dehydrogenase (NAD+): C2138_04300.
- Putrescine => N-Acetylputrescine. Acetyl-CoA + Putrescine <=> CoA + N-Acetylputrescine (R01154, EC 2.3.1.57). Catalysed by diamine N-acetyltransferase: C2138_01250.
- Creatinine => N-Methylhydantoin. Creatinine + H2O <=> N-Methylhydantoin + Ammonia (R02922, EC 3.5.4.21). Catalysed by cytosine/creatinine deaminase: C2138_06140.
- L-Glutamate 5-semialdehyde => L-Glutamate. L-Glutamate 5-semialdehyde + NAD+ + H2O <=> L-Glutamate + NADH + H+ (R00245, EC 1.2.1.88). Catalysed by 1-pyrroline-5-carboxylate dehydrogenase: C2138_05345; RHH-type transcriptional regulator, proline utilization regulon repressor / proline dehydrogenase / delta 1-pyrroline-5-carboxylate dehydrogenase: C2138_00295.
- (S)-1-Pyrroline-5-carboxylate => L-Glutamate. (S)-1-Pyrroline-5-carboxylate + NAD+ + 2 H2O <=> L-Glutamate + NADH + H+ (R00707, EC 1.2.1.88). Catalysed by 1-pyrroline-5-carboxylate dehydrogenase: C2138_05345; RHH-type transcriptional regulator, proline utilization regulon repressor / proline dehydrogenase / delta 1-pyrroline-5-carboxylate dehydrogenase: C2138_00295.
- L-1-Pyrroline-3-hydroxy-5-carboxylate => Hydroxyproline. Hydroxyproline + NAD+ <=> L-1-Pyrroline-3-hydroxy-5-carboxylate + NADH + H+ (R03291, EC 1.5.1.2). Catalysed by pyrroline-5-carboxylate reductase: proC.
- L-1-Pyrroline-3-hydroxy-5-carboxylate => Hydroxyproline. Hydroxyproline + NADP+ <=> L-1-Pyrroline-3-hydroxy-5-carboxylate + NADPH + H+ (R03293, EC 1.5.1.2). Catalysed by pyrroline-5-carboxylate reductase: proC.
- L-4-Hydroxyglutamate semialdehyde => L-erythro-4-Hydroxyglutamate. L-erythro-4-Hydroxyglutamate + NADH + H+ <=> L-4-Hydroxyglutamate semialdehyde + NAD+ + H2O (R05051, EC 1.2.1.88). Catalysed by 1-pyrroline-5-carboxylate dehydrogenase: C2138_05345; RHH-type transcriptional regulator, proline utilization regulon repressor / proline dehydrogenase / delta 1-pyrroline-5-carboxylate dehydrogenase: C2138_00295.
- L-erythro-4-Hydroxyglutamate => (4R)-4-Hydroxy-2-oxoglutarate. L-erythro-4-Hydroxyglutamate + 2-Oxoglutarate <=> (4R)-4-Hydroxy-2-oxoglutarate + L-Glutamate (R05052, EC 2.6.1.1). Catalysed by aspartate aminotransferase: C2138_10715.
- L-1-Pyrroline-3-hydroxy-5-carboxylate => L-erythro-4-Hydroxyglutamate. L-1-Pyrroline-3-hydroxy-5-carboxylate + NAD+ + 2 H2O <=> L-erythro-4-Hydroxyglutamate + NADH + H+ (R04444, EC 1.2.1.88). Catalysed by 1-pyrroline-5-carboxylate dehydrogenase: C2138_05345; RHH-type transcriptional regulator, proline utilization regulon repressor / proline dehydrogenase / delta 1-pyrroline-5-carboxylate dehydrogenase: C2138_00295.
- L-1-Pyrroline-3-hydroxy-5-carboxylate => L-erythro-4-Hydroxyglutamate. L-1-Pyrroline-3-hydroxy-5-carboxylate + NADP+ + 2 H2O <=> L-erythro-4-Hydroxyglutamate + NADPH + H+ (R04445, EC 1.2.1.88). Catalysed by 1-pyrroline-5-carboxylate dehydrogenase: C2138_05345; RHH-type transcriptional regulator, proline utilization regulon repressor / proline dehydrogenase / delta 1-pyrroline-5-carboxylate dehydrogenase: C2138_00295.

[Modules complete in this genome]
- Proline biosynthesis, glutamate => proline (M00015)
- Proline degradation, proline => glutamate (M00970)
